A KEGG organism pathway
Organism: Sphingomonas rhizophila (Prokaryotes > Bacteria > Alphaproteobacteria > Sphingomonas)
Derived from the reference map by orthology, which does not show that the pathway is active here.

[Reaction sequence 1]
Step 1: Palmitoyl-CoA => trans-Hexadec-2-enoyl-CoA. Palmitoyl-CoA + FAD <=> trans-Hexadec-2-enoyl-CoA + FADH2 (R01279, EC 1.3.8.7). Catalysed by acyl-CoA dehydrogenase: H9L12_00175, H9L12_03665.
Step 2: trans-Hexadec-2-enoyl-CoA <=> (S)-3-Hydroxyhexadecanoyl-CoA. (S)-3-Hydroxyhexadecanoyl-CoA <=> trans-Hexadec-2-enoyl-CoA + H2O (R04738, EC 4.2.1.17). Catalysed by enoyl-CoA hydratase: H9L12_02185.
Step 3: (S)-3-Hydroxyhexadecanoyl-CoA <=> 3-Oxopalmitoyl-CoA. (S)-3-Hydroxyhexadecanoyl-CoA + NAD+ <=> 3-Oxopalmitoyl-CoA + NADH + H+ (R04737, EC 1.1.1.35). Catalysed by 3-hydroxyacyl-CoA dehydrogenase: H9L12_08245.
Step 4: 3-Oxopalmitoyl-CoA <=> Tetradecanoyl-CoA + Acetyl-CoA. Tetradecanoyl-CoA + Acetyl-CoA <=> CoA + 3-Oxopalmitoyl-CoA (R03991, EC 2.3.1.16). Catalysed by acetyl-CoA acyltransferase: H9L12_03120, H9L12_08445.
Step 5: Tetradecanoyl-CoA => trans-Tetradec-2-enoyl-CoA. Tetradecanoyl-CoA + FAD <=> trans-Tetradec-2-enoyl-CoA + FADH2 (R03990, EC 1.3.8.7). Catalysed by acyl-CoA dehydrogenase: H9L12_00175, H9L12_03665.
Step 6: trans-Tetradec-2-enoyl-CoA <=> (S)-3-Hydroxytetradecanoyl-CoA. (S)-3-Hydroxytetradecanoyl-CoA <=> trans-Tetradec-2-enoyl-CoA + H2O (R04740, EC 4.2.1.17). Catalysed by enoyl-CoA hydratase: H9L12_02185.
Step 7: (S)-3-Hydroxytetradecanoyl-CoA <=> 3-Oxotetradecanoyl-CoA. (S)-3-Hydroxytetradecanoyl-CoA + NAD+ <=> 3-Oxotetradecanoyl-CoA + NADH (R04739, EC 1.1.1.35). Catalysed by 3-hydroxyacyl-CoA dehydrogenase: H9L12_08245.
Step 8: 3-Oxotetradecanoyl-CoA <=> Lauroyl-CoA + Acetyl-CoA. Lauroyl-CoA + Acetyl-CoA <=> CoA + 3-Oxotetradecanoyl-CoA (R03858, EC 2.3.1.16). Catalysed by acetyl-CoA acyltransferase: H9L12_03120, H9L12_08445.
Step 9: Lauroyl-CoA => 2-trans-Dodecenoyl-CoA. Lauroyl-CoA + FAD <=> 2-trans-Dodecenoyl-CoA + FADH2 (R03857, EC 1.3.8.7). Catalysed by acyl-CoA dehydrogenase: H9L12_00175, H9L12_03665.
Step 10: 2-trans-Dodecenoyl-CoA <=> (S)-3-Hydroxydodecanoyl-CoA. (S)-3-Hydroxydodecanoyl-CoA <=> 2-trans-Dodecenoyl-CoA + H2O (R04170, EC 4.2.1.17). Catalysed by enoyl-CoA hydratase: H9L12_02185.
Step 11: (S)-3-Hydroxydodecanoyl-CoA <=> 3-Oxododecanoyl-CoA. (S)-3-Hydroxydodecanoyl-CoA + NAD+ <=> 3-Oxododecanoyl-CoA + NADH + H+ (R04741, EC 1.1.1.35). Catalysed by 3-hydroxyacyl-CoA dehydrogenase: H9L12_08245.
Step 12: 3-Oxododecanoyl-CoA <=> Decanoyl-CoA + Acetyl-CoA. Decanoyl-CoA + Acetyl-CoA <=> CoA + 3-Oxododecanoyl-CoA (R04742, EC 2.3.1.16). Catalysed by acetyl-CoA acyltransferase: H9L12_03120, H9L12_08445.
Step 13: Decanoyl-CoA => trans-Dec-2-enoyl-CoA. Decanoyl-CoA + FAD <=> trans-Dec-2-enoyl-CoA + FADH2 (R04754, EC 1.3.8.7). Catalysed by acyl-CoA dehydrogenase: H9L12_00175, H9L12_03665.
Step 14: trans-Dec-2-enoyl-CoA <=> (S)-Hydroxydecanoyl-CoA. (S)-Hydroxydecanoyl-CoA <=> trans-Dec-2-enoyl-CoA + H2O (R04744, EC 4.2.1.17). Catalysed by enoyl-CoA hydratase: H9L12_02185.
Step 15: (S)-Hydroxydecanoyl-CoA <=> 3-Oxodecanoyl-CoA. (S)-Hydroxydecanoyl-CoA + NAD+ <=> 3-Oxodecanoyl-CoA + NADH + H+ (R04743, EC 1.1.1.35). Catalysed by 3-hydroxyacyl-CoA dehydrogenase: H9L12_08245.
Step 16: 3-Oxodecanoyl-CoA <=> Octanoyl-CoA + Acetyl-CoA. Octanoyl-CoA + Acetyl-CoA <=> CoA + 3-Oxodecanoyl-CoA (R03778, EC 2.3.1.16). Catalysed by acetyl-CoA acyltransferase: H9L12_03120, H9L12_08445.
Step 17: Octanoyl-CoA => trans-Oct-2-enoyl-CoA. Octanoyl-CoA + FAD <=> trans-Oct-2-enoyl-CoA + FADH2 (R03777, EC 1.3.8.7). Catalysed by acyl-CoA dehydrogenase: H9L12_00175, H9L12_03665.
Step 18: trans-Oct-2-enoyl-CoA <=> (S)-3-Hydroxyoctanoyl-CoA. (S)-3-Hydroxyoctanoyl-CoA <=> trans-Oct-2-enoyl-CoA + H2O (R04746, EC 4.2.1.17). Catalysed by enoyl-CoA hydratase: H9L12_02185.
Step 19: (S)-3-Hydroxyoctanoyl-CoA <=> 3-Oxooctanoyl-CoA. (S)-3-Hydroxyoctanoyl-CoA + NAD+ <=> 3-Oxooctanoyl-CoA + NADH + H+ (R04745, EC 1.1.1.35). Catalysed by 3-hydroxyacyl-CoA dehydrogenase: H9L12_08245.
Step 20: 3-Oxooctanoyl-CoA <=> Hexanoyl-CoA + Acetyl-CoA. Hexanoyl-CoA + Acetyl-CoA <=> CoA + 3-Oxooctanoyl-CoA (R04747, EC 2.3.1.16). Catalysed by acetyl-CoA acyltransferase: H9L12_03120, H9L12_08445.
Step 21: Hexanoyl-CoA => trans-Hex-2-enoyl-CoA. Hexanoyl-CoA + FAD <=> trans-Hex-2-enoyl-CoA + FADH2 (R04751, EC 1.3.8.7). Catalysed by acyl-CoA dehydrogenase: H9L12_00175, H9L12_03665.
Step 22: trans-Hex-2-enoyl-CoA <=> (S)-Hydroxyhexanoyl-CoA. (S)-Hydroxyhexanoyl-CoA <=> trans-Hex-2-enoyl-CoA + H2O (R04749, EC 4.2.1.17). Catalysed by enoyl-CoA hydratase: H9L12_02185.
Step 23: (S)-Hydroxyhexanoyl-CoA <=> 3-Oxohexanoyl-CoA. (S)-Hydroxyhexanoyl-CoA + NAD+ <=> 3-Oxohexanoyl-CoA + NADH + H+ (R04748, EC 1.1.1.35). Catalysed by 3-hydroxyacyl-CoA dehydrogenase: H9L12_08245.
Step 24: 3-Oxohexanoyl-CoA <=> Butanoyl-CoA + Acetyl-CoA. Acetyl-CoA + Butanoyl-CoA <=> CoA + 3-Oxohexanoyl-CoA (R01177, EC 2.3.1.16, 2.3.1.9). Catalysed by acetyl-CoA C-acetyltransferase: H9L12_07285, H9L12_03120, H9L12_08445.
Step 25: Butanoyl-CoA => Crotonoyl-CoA. Butanoyl-CoA + FAD <=> FADH2 + Crotonoyl-CoA (R01175, EC 1.3.8.7). Catalysed by acyl-CoA dehydrogenase: H9L12_00175, H9L12_03665.
Step 26: Crotonoyl-CoA <=> (S)-3-Hydroxybutanoyl-CoA. (S)-3-Hydroxybutanoyl-CoA <=> Crotonoyl-CoA + H2O (R03026, EC 4.2.1.17). Catalysed by enoyl-CoA hydratase: H9L12_02185.
Step 27: (S)-3-Hydroxybutanoyl-CoA <=> Acetoacetyl-CoA. (S)-3-Hydroxybutanoyl-CoA + NAD+ <=> Acetoacetyl-CoA + NADH + H+ (R01975, EC 1.1.1.35). Catalysed by 3-hydroxyacyl-CoA dehydrogenase: H9L12_08245.
Step 28: Acetoacetyl-CoA <=> Acetyl-CoA. 2 Acetyl-CoA <=> CoA + Acetoacetyl-CoA (R00238, EC 2.3.1.16, 2.3.1.9). Catalysed by acetyl-CoA C-acetyltransferase: H9L12_07285, H9L12_03120, H9L12_08445.

[Further reactions]
Glutaryl-CoA => Crotonoyl-CoA. Glutaryl-CoA + FAD <=> FADH2 + Crotonoyl-CoA + CO2 (R02487, EC 1.3.8.6). Catalysed by glutaryl-CoA dehydrogenase: H9L12_05065.
Primary alcohol <=> Aldehyde. Primary alcohol + NAD+ <=> Aldehyde + NADH + H+ (R00623, EC 1.1.1.1). Catalysed by S-(hydroxymethyl)glutathione dehydrogenase / alcohol dehydrogenase: H9L12_00195.

Name of this pathway: Fatty acid degradation - Sphingomonas rhizophila
KEGG pathway srhi00071
Class: Metabolism > Lipid metabolism

[Modules complete in this genome]
beta-Oxidation (M00087)
